# Nitrogen metabolism - Morganella morganii
KEGG pathway mmk00910
Organism: Morganella morganii (Prokaryotes > Bacteria > Enterobacteria > Morganella)
Derived from the reference map by orthology, which does not show that the pathway is active here.
Class: Metabolism > Energy metabolism

The biological process of the nitrogen cycle is a complex interplay among different microorganisms catalyzing different reactions, where nitrogen is found in various oxidation states ranging from +5 in nitrate to -3 in ammonia. The core nitrogen cycle involves four reduction pathways and two oxidation pathways. Nitrogen fixation is the process of reducing atmospheric molecular nitrogen to ammonia, a biologically useful reduced form incorporated into amino acids and other vital compounds. The ability of fixing atmospheric nitrogen by the nitrogenase enzyme complex is present in restricted prokaryotes (diazotrophs). The other reduction pathways are assimilatory nitrate reduction and dissimilatory nitrate reduction both for conversion to ammonia, and denitrification. Denitrification is a respiration in which nitrate or nitrite is reduced as a terminal electron acceptor under low oxygen or anoxic conditions, producing gaseous nitrogen compounds (N2, NO and N2O) to the atmosphere. The two oxidation pathways are nitrification and anaerobic ammonium oxidation (anammox). Nitrification is the oxidation of ammonia (NH3) with oxygen into nitrite followed by the oxidation of nitrite into nitrate. The first step is performed by ammonia-oxidizing microorganisms (e.g., Nitrosomonas and Nitrosococcus) and the second step by nitrite-oxidizing microorganisms (e.g., Nitrobacter). Anammox is a biochemical process of oxidizing ammonium (NH4+) into dinitrogen gas (N2) using nitrite as an electron acceptor. It occurs in the anammoxosome, a membrane bound compartment inside the cytoplasm, of anammox bacteria (e.g., Planctomycetes).

Dissimilatory nitrate reduction, nitrate => ammonia (module M00530, complete in this genome):
1. Nitrate => Nitrite. Nitrite + Acceptor + H2O <=> Nitrate + Reduced acceptor (R00798, EC 1.7.99.-). Catalysed by nitrate reductase / nitrite oxidoreductase, alpha subunit: MU9_67; nitrate reductase / nitrite oxidoreductase, beta subunit: MU9_68; nitrate reductase gamma subunit: MU9_70. Alternatively: Nitrate + Hydroquinone <=> Nitrite + Quinone + H2O (R09497, EC 1.7.5.1). Catalysed by nitrate reductase / nitrite oxidoreductase, alpha subunit: MU9_67; nitrate reductase / nitrite oxidoreductase, beta subunit: MU9_68; nitrate reductase gamma subunit: MU9_70.
2. Nitrite => Ammonia. Ammonia + 3 NAD+ + 2 H2O <=> Nitrite + 3 NADH + 3 H+ (R00787, EC 1.7.1.15). Catalysed by nitrite reductase (NADH) large subunit: MU9_1028; nitrite reductase (NADH) small subunit: MU9_1027.

Further reactions:
- Carbamoyl phosphate => Carbamate. ATP + Carbamate <=> ADP + Carbamoyl phosphate (R01395, EC 2.7.2.2). Catalysed by carbamate kinase: MU9_1076.
- Ammonia => L-Glutamine. ATP + L-Glutamate + Ammonia <=> ADP + Orthophosphate + L-Glutamine (R00253, EC 6.3.1.2). Catalysed by glutamine synthetase: MU9_612.
- L-Glutamate <=> Ammonia. L-Glutamate + NADP+ + H2O <=> 2-Oxoglutarate + Ammonia + NADPH + H+ (R00248, EC 1.4.1.13, 1.4.1.4). Catalysed by glutamate dehydrogenase (NADP+): MU9_437; glutamate synthase (NADPH) large chain: MU9_3328; glutamate synthase (NADPH) small chain: MU9_3329.
- L-Glutamine => L-Glutamate. 2 L-Glutamate + NADP+ <=> L-Glutamine + 2-Oxoglutarate + NADPH + H+ (R00114, EC 1.4.1.13). Catalysed by glutamate synthase (NADPH) large chain: MU9_3328; glutamate synthase (NADPH) small chain: MU9_3329.
- CO2 => HCO3-. HCO3- + H+ <=> CO2 + H2O (R10092, EC 4.2.1.1). Catalysed by carbonic anhydrase: MU9_1118.
- Hydroxylamine => Ammonia. Ammonia + NAD+ + H2O <=> Hydroxylamine + NADH + H+ (R00143, EC 1.7.99.1). Catalysed by hydroxylamine reductase: MU9_3104.

Other genes on the map:
- MU9_66: Nitrate/nitrite transporter [K02575]

Modules complete in this genome:
- Dissimilatory nitrate reduction, nitrate => ammonia (M00530)
